Lipid metabolism > lipid degradation > triacylglycerol lipase activities > monoacylglycerol lipase
Lotus japonicus, MapMan bin assignment (PLAZA 5.0)

Identifier: 5.7.1.1
Parent bin: Lipid metabolism > lipid degradation > triacylglycerol lipase activities

Genes assigned to this bin (9):
- Lj1g0016569
- Lj1g0019660
- Lj2g0009640
- Lj2g0014651
- Lj2g0019092
- Lj4g0006508
- Lj5g0008340
- Lj5g0011552
- Lj5g0023368
